RNA biosynthesis > organelle machinery > RNA polymerase activities > plastid-encoded RNA polymerase (PEP) complex > regulatory co-factor components > component PRIN2
Miscanthus sinensis, MapMan bin assignment (PLAZA 5.0)

Identifier: 15.6.1.2.3.9
Parent bin: RNA biosynthesis > organelle machinery > RNA polymerase activities > plastid-encoded RNA polymerase (PEP) complex > regulatory co-factor components

Genes assigned to this bin (2):
- Misin03G158900
- MisinT356500
